# Lipid metabolism > lipid degradation > fatty acid degradation > core beta-oxidation > acyl CoA oxidase (ACX)

Organism: Lonicera japonica
Source: MapMan bin assignment (PLAZA 5.0)

Genes assigned to this bin (3):
- Lj3C951G1
- Lj4A885T21
- Lj8A106G57

Identifier: 5.7.3.2.1
Parent bin: Lipid metabolism > lipid degradation > fatty acid degradation > core beta-oxidation
